Organism: Desulfuromonas soudanensis WTL, genome GCF_001278055.1 (Thermodesulfobacteriota); 6 of 8 orthologous groups of one pathway present.

- NtpA, Archaeal/vacuolar-type H+-ATPase catalytic subunit A/Vma1 (COG1155; EC 7.1.2.2): DSOUD_RS00425 (WP_053549143.1, 536 aa)
- NtpB, Archaeal/vacuolar-type H+-ATPase subunit B/Vma2 (COG1156; EC 7.1.2.2): DSOUD_RS00420 (WP_053549142.1, 442 aa)
- NtpI, Archaeal/vacuolar-type H+-ATPase subunit I/STV1 (COG1269; EC 7.1.2.2): DSOUD_RS00450 (WP_232426474.1, 626 aa)
- NtpE, Archaeal/vacuolar-type H+-ATPase subunit E/Vma4 (COG1390; EC 7.1.2.2): DSOUD_RS00440 (WP_053549146.1, 196 aa)
- NtpD, Archaeal/vacuolar-type H+-ATPase subunit D/Vma8 (COG1394; EC 7.1.2.2): DSOUD_RS00415 (WP_053549141.1, 205 aa)
- NtpF, Archaeal/vacuolar-type H+-ATPase subunit F/Vma7 (COG1436; EC 7.1.2.2): DSOUD_RS00430 (WP_053549144.1, 105 aa)
Not found in this genome: NtpC (COG1527), NtpH (COG2811)

Pathway or system: A/V-type ATP synthase.
